GDP-L-fucose biosynthesis I (from GDP-D-mannose)

Organism: Zea mays
Source: Plant Reactome R-ZMA-1119620

Inferred computationally, by protein orthology, from the curated rice pathway; names of forms and residue numbers follow that pathway's proteins.

Part of: Carbohydrate metabolism

Steps in order:

1. GDP-mannose 4,6-dehydratase
GDP-Man [cytosol] -> H2O [cytosol] + GDP-4-dehydro-6-deoxy-D-mannose [cytoplasm]
Catalysed by: GDP-mannose 4,6-dehydratase [Golgi membrane], GDP-mannose 4,6-dehydratase activity (EC 4.2.1.47)
Where:
  GDP-Man = GDP-alpha-D-mannose(2-)
  GDP-4-dehydro-6-deoxy-D-mannose = GDP-4-dehydro-6-deoxy-alpha-D-mannose
  GDP-mannose 4,6-dehydratase = any of LOC100280936, Homologues of NAD dependent epimerase/dehydratase family domain containing protein (LOC_OS04G52730.1), Homologues of GDP-mannose 4,6 dehydratase 2 (LOC_OS06G04620.1), LOC100274751, Homologues of NAD dependent epimerase/dehydratase family protein (LOC_OS08G03570.1), Homologues of NAD dependent epimerase/dehydratase family domain containing protein (LOC_OS03G16980.1), Homologues of UDP-glucuronate 4-epimerase (LOC_OS03G14540.1), Homologues of UDP-glucuronate 4-epimerase (LOC_OS08G41440.1), Homologues of NAD dependent epimerase/dehydratase family protein (LOC_OS06G08810.1), Homologues of NAD dependent epimerase/dehydratase family domain containing protein (LOC_OS03G17000.1)
  Homologues of NAD dependent epimerase/dehydratase family domain containing protein (LOC_OS04G52730.1) = any of LOC100383103, LOC100280696
  Homologues of GDP-mannose 4,6 dehydratase 2 (LOC_OS06G04620.1) = any of LOC103638108, LOC100282677
  Homologues of NAD dependent epimerase/dehydratase family protein (LOC_OS08G03570.1) = any of LOC100304323, LOC100383292
  Homologues of NAD dependent epimerase/dehydratase family domain containing protein (LOC_OS03G16980.1) = any of LOC100193447, LOC100191862
  Homologues of UDP-glucuronate 4-epimerase (LOC_OS03G14540.1) = any of LOC103633593, LOC103639352
  Homologues of UDP-glucuronate 4-epimerase (LOC_OS08G41440.1) = any of LOC103642738, LOC100284577
  Homologues of NAD dependent epimerase/dehydratase family protein (LOC_OS06G08810.1) = any of LOC103629864, LOC103637966
  Homologues of NAD dependent epimerase/dehydratase family domain containing protein (LOC_OS03G17000.1) = any of Zm00001d028654, LOC100285088
Next: step 2

2. GDP-L-fucose synthase
NADPH [cytosol] + GDP-4-dehydro-6-deoxy-D-mannose [cytoplasm] -> NADP+ [cytosol] + GDP-Fuc [cytosol]
Catalysed by: LOC100283867 [cytosol], GDP-L-fucose synthase activity (EC 1.1.1.271)
Where:
  GDP-Fuc = GDP-L-fucose

Participating genes (19): LOC100191862, LOC100193447, LOC100274751, LOC100280696, LOC100280936, LOC100282677, LOC100283867, LOC100284577, LOC100285088, LOC100304323, LOC100383103, LOC100383292, LOC103629864, LOC103633593, LOC103637966, LOC103638108, LOC103639352, LOC103642738, Zm00001d028654